CMP-3-deoxy-D-manno-octulosonate biosynthesis in Microvirgula aerodenitrificans

Class: Nucleotide-sugar biosynthesis. Proteins placed by automatic annotation (unreviewed entries).

Sub-pathway: CMP-3-deoxy-D-manno-octulosonate from 3-deoxy-D-manno-octulosonate and CTP
Step 1 of 1: 3-deoxy-manno-octulosonate cytidylyltransferase (EC 2.7.7.38). Genes: kdsB (DAI18_12780, A0A2S0PBU3)
  3-deoxy-alpha-D-manno-oct-2-ulosonate + CTP = CMP-3-deoxy-beta-D-manno-octulosonate + diphosphate [RHEA:23448]
